# Sulfur relay system - Nitrosopumilus zosterae
KEGG pathway nzt04122
Organism: Nitrosopumilus zosterae (Prokaryotes > Archaea > Nitrososphaerota > Nitrosopumilus)
The steps and any description are KEGG's general ones. This genome's genes are matched to them by orthology.
Class: Genetic Information Processing > Folding, sorting and degradation

[Interactions and regulation (reference wiring, genes placed by orthology)]
NZOSNM25_001701 [iscS] activates NZOSNM25_001291 [TST] group (NZOSNM25_001291 [TST], NZOSNM25_001580 [TST], NZOSNM25_000116 [TST], NZOSNM25_001583 [TST]).
NZOSNM25_001701 [iscS] activates NZOSNM25_001337 [tusA].
NZOSNM25_001701 [iscS] activates NZOSNM25_000240 [moeB].

[Genes]
NZOSNM25_001701: cysteine desulfurase [K04487; EC 2.8.1.7]
NZOSNM25_001291: rhodanese-like domain-containing protein [K01011; EC 2.8.1.1, 2.8.1.2]
NZOSNM25_001580: sulfurtransferase [K01011; EC 2.8.1.1, 2.8.1.2]
NZOSNM25_000116: sulfurtransferase [K01011; EC 2.8.1.1, 2.8.1.2]
NZOSNM25_001583: rhodanese-like domain-containing protein [K01011; EC 2.8.1.1, 2.8.1.2]
NZOSNM25_001337: sulfurtransferase TusA family protein [K04085; EC 2.8.1.-]
NZOSNM25_000240: ThiF family adenylyltransferase [K21029; EC 2.7.7.80]
NZOSNM25_000613: M67 family metallopeptidase [K21140; EC 3.13.1.6]
